DTTP biosynthesis in Pantoea coffeiphila

Class: Pyrimidine metabolism. Proteins placed by automatic annotation (unreviewed entries).

Member: thymidylate synthase (EC 2.1.1.45). Genes: thyA (CQW29_16830, A0A2S9I8X8)
  dUMP + (6R)-5,10-methylene-5,6,7,8-tetrahydrofolate = 7,8-dihydrofolate + dTMP [RHEA:12104]
